# Histidine metabolism - Micromonospora cathayae
KEGG pathway mcay00340
Organism: Micromonospora cathayae (Prokaryotes > Bacteria > Actinomycetota > Micromonospora)
Projected from a reference pathway through KEGG orthologs, so not all of it need apply to this organism.
Only part of this genome's gene assignments is listed here.
Class: Metabolism > Amino acid metabolism

## Histidine biosynthesis, PRPP => histidine (module M00026, complete in this genome)
(1) 5-Phospho-alpha-D-ribose 1-diphosphate <=> 1-(5-Phospho-D-ribosyl)-ATP. 1-(5-Phospho-D-ribosyl)-ATP + Diphosphate <=> ATP + 5-Phospho-alpha-D-ribose 1-diphosphate (R01071, EC 2.4.2.17). Catalysed by ATP phosphoribosyltransferase: hisG (PVK37_17835).
(2) 1-(5-Phospho-D-ribosyl)-ATP => Phosphoribosyl-AMP. Reaction R04035.
(3) Phosphoribosyl-AMP => 5-(5-Phospho-D-ribosylaminoformimino)-1-(5-phosphoribosyl)-imidazole-4-carboxamide. Phosphoribosyl-AMP + H2O <=> 5-(5-Phospho-D-ribosylaminoformimino)-1-(5-phosphoribosyl)-imidazole-4-carboxamide (R04037, EC 3.5.4.19). Catalysed by phosphoribosyl-AMP cyclohydrolase: hisI (PVK37_28255).
(4) 5-(5-Phospho-D-ribosylaminoformimino)-1-(5-phosphoribosyl)-imidazole-4-carboxamide <=> N-(5'-Phospho-D-1'-ribulosylformimino)-5-amino-1-(5''-phospho-D-ribosyl)-4-imidazolecarboxamide (R04640, EC 5.3.1.16). Catalysed by phosphoribosyl isomerase A: priA (PVK37_28345).
(5) N-(5'-Phospho-D-1'-ribulosylformimino)-5-amino-1-(5''-phospho-D-ribosyl)-4-imidazolecarboxamide => D-erythro-1-(Imidazol-4-yl)glycerol 3-phosphate. N-(5'-Phospho-D-1'-ribulosylformimino)-5-amino-1-(5''-phospho-D-ribosyl)-4-imidazolecarboxamide + L-Glutamine <=> D-erythro-1-(Imidazol-4-yl)glycerol 3-phosphate + 1-(5'-Phosphoribosyl)-5-amino-4-imidazolecarboxamide + L-Glutamate (R04558, EC 4.3.2.10). Catalysed by imidazole glycerol-phosphate synthase subunit HisF: hisF (PVK37_28325); imidazole glycerol-phosphate synthase subunit HisH: hisH (PVK37_28360).
(6) D-erythro-1-(Imidazol-4-yl)glycerol 3-phosphate => 3-(Imidazol-4-yl)-2-oxopropyl phosphate. D-erythro-1-(Imidazol-4-yl)glycerol 3-phosphate <=> 3-(Imidazol-4-yl)-2-oxopropyl phosphate + H2O (R03457, EC 4.2.1.19). Catalysed by imidazoleglycerol-phosphate dehydratase: hisB (PVK37_28370).
(7) 3-(Imidazol-4-yl)-2-oxopropyl phosphate <=> L-Histidinol phosphate. L-Histidinol phosphate + 2-Oxoglutarate <=> 3-(Imidazol-4-yl)-2-oxopropyl phosphate + L-Glutamate (R03243, EC 2.6.1.9). Catalysed by histidinol-phosphate aminotransferase: hisC (PVK37_04205).
(8) L-Histidinol phosphate => L-Histidinol. L-Histidinol phosphate + H2O <=> L-Histidinol + Orthophosphate (R03013, EC 3.1.3.15). Catalysed by histidinol-phosphatase: hisN (PVK37_01260).
(9) L-Histidinol => L-Histidinal. L-Histidinol + NAD+ <=> L-Histidinal + NADH + H+ (R03012, EC 1.1.1.23). Catalysed by histidinol dehydrogenase: hisD (PVK37_28380).
(10) L-Histidinal => L-Histidine. L-Histidinal + H2O + NAD+ <=> L-Histidine + NADH + H+ (R01163, EC 1.1.1.23). Catalysed by histidinol dehydrogenase: hisD.

## Ergothioneine biosynthesis, bacteria, histidine => ergothioneine (module M01062, partly present)
(1) L-Glutamate + L-Cysteine => gamma-L-Glutamyl-L-cysteine. ATP + L-Glutamate + L-Cysteine <=> ADP + Orthophosphate + gamma-L-Glutamyl-L-cysteine (R00894, EC 6.3.2.2). Catalysed by glutamate---cysteine ligase: egtA (PVK37_21660).
(2) New starting compound: L-Histidine => Hercynine. L-Histidine + 3 S-Adenosyl-L-methionine + H+ <=> Hercynine + 3 S-Adenosyl-L-homocysteine (R01169, EC 2.1.1.44). Catalysed by L-histidine Nalpha-methyltransferase: egtD (PVK37_21675).
(3) gamma-L-Glutamyl-L-cysteine + Hercynine => gamma-L-Glutamyl-S-(hercyn-2-yl)-L-cysteine S-oxide. Hercynine + gamma-L-Glutamyl-L-cysteine + Oxygen <=> gamma-L-Glutamyl-S-(hercyn-2-yl)-L-cysteine S-oxide + H2O (R11013, EC 1.14.99.50). Catalysed by gamma-glutamyl hercynylcysteine S-oxide synthase: egtB (PVK37_21665).
(4) gamma-L-Glutamyl-S-(hercyn-2-yl)-L-cysteine S-oxide => S-(Hercyn-2-yl)-L-cysteine S-oxide. gamma-L-Glutamyl-S-(hercyn-2-yl)-L-cysteine S-oxide + H2O <=> S-(Hercyn-2-yl)-L-cysteine S-oxide + L-Glutamate (R11021, EC 3.5.1.118). Catalysed by gamma-glutamyl hercynylcysteine S-oxide hydrolase: egtC (PVK37_21670).
(5) S-(Hercyn-2-yl)-L-cysteine S-oxide => Ergothioneine. Reaction R11023.

## Histidine degradation, histidine => N-formiminoglutamate => glutamate (module M00045, partly present)
(1) L-Histidine => Urocanate. L-Histidine <=> Urocanate + Ammonia (R01168, EC 4.3.1.3). Catalysed by histidine ammonia-lyase: hutH (PVK37_12375).
(2) Urocanate => 4-Imidazolone-5-propanoate. 4-Imidazolone-5-propanoate <=> Urocanate + H2O (R02914, EC 4.2.1.49). Catalysed by urocanate hydratase: hutU (PVK37_12395).
(3) 4-Imidazolone-5-propanoate => N-Formimino-L-glutamate. 4-Imidazolone-5-propanoate + H2O <=> N-Formimino-L-glutamate (R02288, EC 3.5.2.7). Catalysed by imidazolonepropionase: hutI (PVK37_12380).
(4) N-Formimino-L-glutamate => N-Formyl-L-glutamate. Reaction R02286.
(5) N-Formyl-L-glutamate => L-Glutamate. Reaction R00525.

## Further reactions
  Imidazole-4-acetaldehyde => Imidazole-4-acetate. Imidazole-4-acetaldehyde + NAD+ + H2O <=> Imidazole-4-acetate + NADH + H+ (R04065, EC 1.2.1.3). Catalysed by aldehyde dehydrogenase (NAD+): PVK37_10540.

## Modules complete in this genome
  Histidine biosynthesis, PRPP => histidine (M00026)
